Lipoprotein biosynthesis (diacylglyceryl transfer) in Mycolicibacterium elephantis DSM 44368

Class: Protein modification. Proteins placed by automatic annotation (unreviewed entries).

Member: phosphatidylglycerol--prolipoprotein diacylglyceryl transferase (EC 2.5.1.145). Genes: lgt (MELE44368_05125, A0A439DPN4)
  L-cysteinyl-[prolipoprotein] + a 1,2-diacyl-sn-glycero-3-phospho-(1'-sn-glycerol) = an S-1,2-diacyl-sn-glyceryl-L-cysteinyl-[prolipoprotein] + sn-glycerol 1-phosphate + H(+) [RHEA:56712]
